RNA processing > pre-mRNA splicing > U6-associated LSm accessory ribonucleoprotein complex > component LSm6
Setaria viridis, MapMan bin assignment (PLAZA 5.0)

Identifier: 16.2.3.6
Parent bin: RNA processing > pre-mRNA splicing > U6-associated LSm accessory ribonucleoprotein complex

Genes assigned to this bin (2):
- LOC117852076 (uncharacterized LOC117852076)
- LOC117862503 (uncharacterized LOC117862503)
